# Lysine degradation - Haemophilus aegyptius
KEGG pathway haeg00310
Organism: Haemophilus aegyptius (Prokaryotes > Bacteria > other Gammaproteobacteria > Haemophilus)
The steps and any description are KEGG's general ones. This genome's genes are matched to them by orthology.
Class: Metabolism > Amino acid metabolism

## Reactions
[Dihydrolipoyllysine-residue succinyltransferase] S-glutaryldihydrolipoyllysine => Glutaryl-CoA. Glutaryl-CoA + Enzyme N6-(dihydrolipoyl)lysine <=> CoA + [Dihydrolipoyllysine-residue succinyltransferase] S-glutaryldihydrolipoyllysine (R02571, EC 2.3.1.61). Catalysed by 2-oxoglutarate dehydrogenase E2 component (dihydrolipoamide succinyltransferase): sucB (NCTC8502_01830).
Enzyme N6-(dihydrolipoyl)lysine => Enzyme N6-(lipoyl)lysine. Enzyme N6-(dihydrolipoyl)lysine + NAD+ <=> Enzyme N6-(lipoyl)lysine + NADH + H+ (R07618, EC 1.8.1.4). Catalysed by dihydrolipoyl dehydrogenase: lpdA (NCTC8502_01805).
